One subsystem of EMBL GEMs Mycoplasma lipofaciens ATCC 35015, a genome-scale metabolic model of Mycoplasma lipofaciens ATCC 35015: 6 reactions and 2 genes.
The model file names no subsystems; reactions are grouped by the subsystem or pathway that their identifiers have in BiGG, VMH, KEGG or MetaCyc, so a group may be only a fragment of its pathway.

- Hydrogen sulfide + 2 O2 => 2 H+ + Sulfate in the cytosol. Hydrogen sulfide oxidation, no gene assigned.
- ATP [cytosol] + H2O [cytosol] + Magnesium [periplasm] => ADP [cytosol] + H+ [cytosol] + Magnesium [cytosol] + Phosphate [cytosol]. Magnesium (Mg+2) ABC transporter (ubtake, periplasm) (EC 3.6.3.2), encoded by WP_027120598.1 or WP_036456757.1.
- Ammonium [periplasm] <=> Ammonium [cytosol]. Ammonia reversible transport (periplasm), spontaneous (no gene).
- H+ [periplasm] + Phosphate [periplasm] <=> H+ [cytosol] + Phosphate [cytosol]. Phosphate reversible transport via symport (periplasm), no gene assigned.
- ATP [cytosol] + H2O [cytosol] + Nickel [cytosol] => ADP [cytosol] + H+ [cytosol] + Phosphate [cytosol] + Nickel [periplasm]. Nickle (Ni+2) ABC transporter (periplasm) (EC 3.6.3.24), no gene assigned.
- ATP [cytosol] + H2O [cytosol] + Nickel [periplasm] => ADP [cytosol] + H+ [cytosol] + Nickel [cytosol] + Phosphate [cytosol]. Nickel transport via ABC system (uptake, periplasm) (EC 3.6.3.24), encoded by WP_036456757.1.

Genes: WP_027120598.1, WP_036456757.1

Subsystem: Inorganic Ion Transport and Metabolism